Lipopolysaccharide biosynthesis in Tepidimonas taiwanensis

Class: Bacterial outer membrane biogenesis. Proteins placed by automatic annotation (unreviewed entries).

Member: 3-deoxy-8-phosphooctulonate synthase (EC 2.5.1.55). Genes: kdsA (Ttaiw_02445, A0A554WZL1)
  D-arabinose 5-phosphate + phosphoenolpyruvate + H2O = 3-deoxy-alpha-D-manno-2-octulosonate-8-phosphate + phosphate [RHEA:14053]
